Organism: Parasphingorhabdus litoris DSM 22379, genome GCF_020906275.1 (Alphaproteobacteria); 10 of 12 orthologous groups of one pathway present.

- CpaA, Flp/Tad pilus assembly peptidase CpaA/TadV (COG4960): BS29_RS05445 (WP_229956204.1, 138 aa)
- CpaB, Flp/Tad pilus assembly protein CpaB/RcpC (COG3745): BS29_RS05440 (WP_229956203.1, 314 aa)
- CpaC, Flp/Tad pilus assembly secretin CpaC/RcpA (COG4964): BS29_RS05435 (WP_229956202.1, 551 aa)
- CpaE, Flp/Tad pilus assembly ATPase CpaE/TadZ, contains N-terminal REC/TadZ_N domain (COG4963): BS29_RS05425 (WP_229956200.1, 429 aa)
- CpaF, Flp/Tad pilus assembly ATPase CpaF/TadA (COG4962): BS29_RS05825 (WP_229956796.1, 509 aa)
- Flp, Flp/Tad pilus pilin protein Flp (COG3847): BS29_RS04250 (WP_229955979.1, 54 aa), BS29_RS04255 (WP_229955980.1, 56 aa)
- TadB, Flp/Tad pilus assembly platform protein TadB (COG4965): BS29_RS05420 (WP_229956199.1, 323 aa)
- TadC, Flp/Tad pilus assembly platform protein TadC (COG2064): BS29_RS05415 (WP_229956198.1, 329 aa)
- TadD, Flp/Tad pilus assembly pilotin TadD, contains TPR repeats (COG5010): BS29_RS05665 (WP_229956243.1, 590 aa), BS29_RS08665 (WP_229956781.1, 476 aa), BS29_RS08990 (WP_229953329.1, 561 aa)
- TadE, Flp/Tad pilus assembly protein TadE/TadG (TadG includes C-terminal von Willebrand factor A (vWFA) domain) (COG4961): BS29_RS09645 (WP_229953453.1, 689 aa), BS29_RS09650 (WP_229953454.1, 200 aa)
Not found in this genome: RcpB (COG6008), TadF (COG6007)

Pathway or system: Flp/Tad pili.
